Coenzyme A biosynthesis in Cupriavidus nantongensis

Class: Cofactor biosynthesis. Proteins placed by automatic annotation (unreviewed entries).

Sub-pathway: CoA from (R)-pantothenate
Step 1 of 5: pantothenate kinase (EC 2.7.1.33). Genes: coaX (A2G96_01765, A0A142JEQ7)
  (R)-pantothenate + ATP = (R)-4'-phosphopantothenate + ADP + H(+) [RHEA:16373]
Step 3 of 5: phosphopantothenoylcysteine decarboxylase (EC 4.1.1.36); phosphopantothenate--cysteine ligase (CTP) (EC 6.3.2.5). Genes: coaBC (A2G96_19095, A0A142JNM5)
  N-[(R)-4-phosphopantothenoyl]-L-cysteine + H(+) = (R)-4'-phosphopantetheine + CO2 [RHEA:16793]
  (R)-4'-phosphopantothenate + L-cysteine + CTP = N-[(R)-4-phosphopantothenoyl]-L-cysteine + CMP + diphosphate + H(+) [RHEA:19397]
Step 4 of 5: pantetheine-phosphate adenylyltransferase (EC 2.7.7.3). Genes: coaD (A2G96_02965, A0A142JFC3)
  (R)-4'-phosphopantetheine + ATP + H(+) = 3'-dephospho-CoA + diphosphate [RHEA:19801]
Step 5 of 5: dephospho-CoA kinase (EC 2.7.1.24). Genes: coaE (A2G96_20100, A0A142JP67)
  3'-dephospho-CoA + ATP = ADP + CoA + H(+) [RHEA:18245]
